Aromatic amino acid biosynthesis in Chelativorans AA-79

Genome GCF_029457495.1 (Alphaproteobacteria); 17 of 23 orthologous groups present.

- AroG2, 3-deoxy-D-arabino-heptulosonate 7-phosphate (DAHP) synthase (COG3200; EC 2.5.1.54): PVE73_RS11910 (WP_277367117.1, 458 aa)
- AroB, 3-dehydroquinate synthetase (COG0337; EC 4.2.3.4): PVE73_RS03690 (WP_277365651.1, 375 aa)
- AroQ, 3-dehydroquinate dehydratase (COG0757; EC 4.2.1.10): PVE73_RS13085 (WP_277362674.1, 145 aa)
- AroE, Shikimate 5-dehydrogenase (COG0169; EC 1.1.1.25): PVE73_RS01135 (WP_277365185.1, 279 aa)
- AroK, Shikimate kinase (COG0703; EC 2.7.1.71): PVE73_RS03695 (WP_277367332.1, 195 aa)
- AroA, 5-enolpyruvylshikimate-3-phosphate synthase (COG0128; EC 2.5.1.19): PVE73_RS00615 (WP_277365086.1, 446 aa)
- AroC, Chorismate synthase (COG0082; EC 4.2.3.5): PVE73_RS17300 (WP_277363430.1, 364 aa)
- PheA, Chorismate mutase (COG1605; EC 5.4.99.5): PVE73_RS01725 (WP_277365291.1, 109 aa)
- PheA2, Prephenate dehydratase (COG0077; EC 4.2.1.51): PVE73_RS25785 (WP_277367585.1, 289 aa)
- TyrA, Prephenate dehydrogenase (COG0287; EC 1.3.1.12): PVE73_RS03595 (WP_277365633.1, 314 aa)
- TrpE, Anthranilate/para-aminobenzoate synthases component I (COG0147): PVE73_RS05260 (WP_277365935.1, 376 aa), PVE73_RS17845 (WP_277363535.1, 729 aa)
- PabA, Anthranilate/para-aminobenzoate synthase component II (glutamine amidotransferase) (COG0512): PVE73_RS17845 (WP_277363535.1, 729 aa)
- TrpD, Anthranilate phosphoribosyltransferase glycosyltransferase domain (COG0547; EC 2.4.2.18): PVE73_RS08920 (WP_277366594.1, 490 aa), PVE73_RS13465 (WP_277362740.1, 338 aa)
- TrpF, Phosphoribosylanthranilate isomerase (COG0135; EC 5.3.1.24): PVE73_RS19000 (WP_277363740.1, 218 aa)
- TrpC, Indole-3-glycerol phosphate synthase (COG0134; EC 4.1.1.48): PVE73_RS13460 (WP_277362739.1, 271 aa)
- TrpA, Tryptophan synthase alpha chain (COG0159; EC 4.2.1.20): PVE73_RS19020 (WP_277363744.1, 280 aa)
- TrpB, Tryptophan synthase beta chain (COG0133; EC 4.2.1.20): PVE73_RS19005 (WP_277363741.1, 406 aa)
Not found in this genome: AroGA (COG2876), AroG1 (COG0722), AroD (COG0710), AroK2 (COG1685), AroH (COG4401), TrpB2 (COG1350)
